Degradation of flavonoids - Klebsiella michiganensis E718
KEGG pathway koe00946
Organism: Klebsiella michiganensis E718 (Prokaryotes > Bacteria > Enterobacteria > Klebsiella)
Projected from a reference pathway through KEGG orthologs, so not all of it need apply to this organism.
Class: Metabolism > Biosynthesis of other secondary metabolites

Flavonoids are polyphenolic compounds with the C6-C3-C6 skeleton structure. Natural flavonoids, including their O-glycoside and C-glycoside forms, are synthesized as plant secondary metabolites and thus ubiquitously found in foods of plant origin. Because of the potential health benefits of dietary flavonoids, there has been much interest in characterizing the involvement of gut microbiome and identifying key metabolites and their interactions. For example, equol metabolized from soy products is known to have estrogenic activity.

[Reactions]
  Daidzin => Daidzein. Daidzin + H2O <=> Daidzein + beta-D-Glucose (R13051, EC 3.2.1.21). Catalysed by beta-glucosidase: A225_2530, A225_3580, A225_4021.
  Genistin => Genistein. Genistin + H2O <=> Genistein + beta-D-Glucose (R13052, EC 3.2.1.21). Catalysed by beta-glucosidase: A225_2530, A225_3580, A225_4021.
  Isoquercitrin => Quercetin. Isoquercitrin + H2O <=> Quercetin + beta-D-Glucose (R13065, EC 3.2.1.21). Catalysed by beta-glucosidase: A225_2530, A225_3580, A225_4021.
  Naringenin 7-O-beta-D-glucoside => Naringenin. Naringenin 7-O-beta-D-glucoside + H2O <=> Naringenin + beta-D-Glucose (R13081, EC 3.2.1.21). Catalysed by beta-glucosidase: A225_2530, A225_3580, A225_4021.

[Compounds on the reference map, across all species]
Oxaloacetate; Quercetin; Naringenin; 4-Hydroxyphenylacetate; Phloretin; Dihydrokaempferol; 3,4-Dihydroxyphenylacetate; Apigenin; Luteolin; Taxifolin; Phloretate; Phloroglucinol; Isoquercitrin; Rutin; Eriodictyol; Kaempferol; Genistein; Naringenin 7-O-beta-D-glucoside; Genistin; Naringin; Daidzein; Daidzin; 3,4-Dihydroxyphenylpropanoate; Puerarin; 4-Hydroxycinnamoylmethane; Equol; Dihydrogenistein; Alphitonin; Maesopsin; (R)-Dihydrodaidzein; (S)-Dihydrodaidzein; (3S,4R)-Tetrahydrodaidzein; O-Desmethylangolensin; 6'-Hydroxy-O-desmethylangolensin; 3-Hydroxyphloretin; 5,7,8-Trihydroxy-2-(4-hydroxyphenyl)-2,3-dihydro-4H-chromen-4-one; (2E,4E)-2,4-Dihydroxy-4-[6-(4-hydroxyphenyl)-2,4-dioxodihydro-2H-pyran-3(4H)-ylidene]but-2-enoate; 5-(4-Hydroxyphenyl)-3-oxovalero-delta-lactone; 5-Hydroxy-5-(4-hydroxyphenyl)-3-oxopentanoate; 4-Hydroxy-4-(4-hydroxyphenyl)-butan-2-one

[Related pathways]
  Citrate cycle (TCA cycle)
